Clusters of the STRING functional association network
Organism: Juglans regia

Mixed, incl. Sporopollenin biosynthetic process, and Anther development: LOC108979193, LOC108984503, LOC108985571, LOC108989252, LOC108989343, LOC108990148, LOC108990168, LOC108990166, LOC108990748, LOC108991476, LOC108992386, LOC108993553, LOC108997141, LOC108997137, LOC108998504, LOC109000803, LOC109002929, LOC109006685, LOC109006713, LOC109007628, LOC109008834, LOC109011247, LOC109013442, LOC109014080, LOC109016424, LOC109017574, LOC109017476, LOC109017854, LOC109018117
Mixed, incl. Anther development, and Sporopollenin biosynthetic process: LOC108984503, LOC108985571, LOC108989252, LOC108989343, LOC108990148, LOC108990168, LOC108990166, LOC108990748, LOC108991476, LOC108992386, LOC108993553, LOC108997141, LOC108997137, LOC108998504, LOC109000803, LOC109006685, LOC109006713, LOC109007628, LOC109008834, LOC109013442, LOC109014080, LOC109016424, LOC109017476
Mixed, incl. Anther development, and Sporopollenin biosynthetic process: LOC108984503, LOC108985571, LOC108989252, LOC108989343, LOC108990168, LOC108990748, LOC108992386, LOC108997141, LOC108997137, LOC108998504, LOC109000803, LOC109006685, LOC109006713, LOC109007628, LOC109008834, LOC109013442, LOC109014080, LOC109017476
Anther development, and Sporopollenin biosynthetic process: LOC108985571, LOC108989252, LOC108989343, LOC108990748, LOC108992386, LOC108997141, LOC108998504, LOC109006685, LOC109007628, LOC109013442, LOC109014080, LOC109017476
Sporopollenin biosynthetic process, and Anther wall tapetum development: LOC108985571, LOC108989252, LOC108992386, LOC108997141, LOC109006685, LOC109017476
Mixed, incl. Cell fate determination, and SPEAR family: LOC108989343, LOC108990748, LOC108998504, LOC109007628, LOC109013442, LOC109014080
Mixed, incl. Regulation of iron ion transport, and Morc, S5 domain 2-like: LOC108990148, LOC108990166, LOC108991476, LOC108993553, LOC109016424
Wax biosynthetic process, and Sporopollenin biosynthetic process: LOC108979193, LOC109002929, LOC109011247, LOC109017574, LOC109017854, LOC109018117
Mixed, incl. Hypoxia induced protein conserved region, and Cul4A-RING E3 ubiquitin ligase complex: LOC108982601, LOC108987419, LOC108988104, LOC108990994, LOC108998608, LOC108999213, LOC109000948, LOC109002904, LOC109002905, LOC109006203, LOC109006845, LOC109007341, LOC109009980, LOC109011821, LOC109012258, LOC109012704, LOC109016026, LOC109016875, LOC109017029, LOC109017373, LOC109018064, LOC109021207
Mixed, incl. Hypoxia induced protein conserved region, and Glutathione transport: LOC108982601, LOC108990994, LOC108998608, LOC108999213, LOC109006845, LOC109007341, LOC109009980, LOC109011821, LOC109012258, LOC109012704, LOC109016875, LOC109017029, LOC109017373, LOC109018064, LOC109021207
Mixed, incl. Hypoxia induced protein conserved region, and Membrane transport protein: LOC109006845, LOC109011821, LOC109012704, LOC109017029, LOC109017373, LOC109018064, LOC109021207
Mixed, incl. Glycosyl transferase, family 43, and Zinc finger, SIAH-type: LOC108988104, LOC109000948, LOC109002904, LOC109006203, LOC109016026
Mixed, incl. Cellular response to calcium ion, and SPARK domain: LOC108980296, LOC108982742, LOC108982878, LOC108984150, LOC108985239, LOC108985599, LOC108985733, LOC108986707, LOC108987793, LOC108987836, LOC108989056, LOC108989245, LOC108989963, LOC108990426, LOC108993412, LOC108994603, LOC108994674, LOC108994967, LOC108996457, LOC108996483, LOC108996632, LOC108996919, LOC108996989, LOC108997108, LOC109000419, LOC109000675, LOC109002295, LOC109004466, LOC109004811, LOC109005136, LOC109005332, LOC109005533, LOC109005795, LOC109006448, LOC109006454, LOC109006636, LOC109007022, LOC109008840, LOC109009547, LOC109009853, LOC109010942, LOC109011055, LOC109012340, LOC109019014, LOC109020133, LOC109021251, LOC109021729, LOC109022260
Mixed, incl. Cellular response to calcium ion, and SPARK domain: LOC108980296, LOC108982742, LOC108982878, LOC108985239, LOC108985599, LOC108987793, LOC108987836, LOC108989056, LOC108989245, LOC108989963, LOC108990426, LOC108993412, LOC108994603, LOC108994674, LOC108994967, LOC108996457, LOC108996632, LOC108996919, LOC108996989, LOC108997108, LOC109000419, LOC109000675, LOC109002295, LOC109004466, LOC109004811, LOC109005136, LOC109005332, LOC109005533, LOC109005795, LOC109006636, LOC109007022, LOC109008840, LOC109009853, LOC109010942, LOC109011055, LOC109012340, LOC109019014, LOC109020133, LOC109021729, LOC109022260
Mixed, incl. SPARK domain, and Cellular response to calcium ion: LOC108980296, LOC108982742, LOC108982878, LOC108985599, LOC108987793, LOC108987836, LOC108990426, LOC108994603, LOC108996632, LOC108996989, LOC108997108, LOC109000675, LOC109002295, LOC109004466, LOC109005795, LOC109007022, LOC109008840, LOC109009853, LOC109010942, LOC109011055, LOC109019014, LOC109022260
Mixed, incl. Cellular response to calcium ion, and NADPH dehydrogenase activity: LOC108980296, LOC108987793, LOC108987836, LOC108990426, LOC108994603, LOC108996632, LOC108996989, LOC108997108, LOC109002295, LOC109004466, LOC109008840, LOC109010942, LOC109011055
Mixed, incl. NADPH dehydrogenase activity, and Glycosyltransferase 61: LOC108987793, LOC108994603, LOC108996989, LOC109008840, LOC109010942
Mixed, incl. ACT domain, and Uncharacterised conserved protein UCP030333, DNA/RNA-binding Alba-related: LOC108982742, LOC108985599, LOC109007022, LOC109019014, LOC109022260
Mixed, incl. Organic solute transporter subunit alpha/Transmembrane protein 184, and Jasmonoyl-valine synthetase activity: LOC108985239, LOC108989056, LOC108989963, LOC108993412, LOC108994674, LOC108996457, LOC108996919, LOC109000419, LOC109005136, LOC109006636, LOC109020133, LOC109021729
Peptidase dimerisation domain, and Metal-dependent hydrolase, composite domain superfamily: LOC108989056, LOC108989963, LOC108994674, LOC108996919, LOC109020133, LOC109021729
Jasmonoyl-valine synthetase activity, and Organic solute transporter subunit alpha/Transmembrane protein 184: LOC108985239, LOC108993412, LOC108996457, LOC109000419, LOC109005136
Mixed, incl. Ribonuclease HII, and Monopolar spindle attachment to meiosis I kinetochore: LOC108985733, LOC108986707, LOC109006448, LOC109009547, LOC109021251
Sugar/inositol transporter, and Sugar (and other) transporter: LOC108979983, LOC108980200, LOC108980395, LOC108980761, LOC108981490, LOC108984334, LOC108986810, LOC108987279, LOC108987282, LOC108987578, LOC108990598, LOC108990836, LOC108991369, LOC108993232, LOC108993911, LOC108994500, LOC108996813, LOC108997404, LOC108997874, LOC108998906, LOC108999507, LOC108999654, LOC109000556, LOC109001070, LOC109002379, LOC109002384, LOC109002386, LOC109002387, LOC109003236, LOC109003304, LOC109003717, LOC109004537, LOC109005454, LOC109005575, LOC109006662, LOC109007632, LOC109007643, LOC109007839, LOC109008133, LOC109011062, LOC109011570, LOC109012062, LOC109012061, LOC109012064, LOC109012063, LOC109016521, LOC109016976, LOC109017160, LOC109017779, LOC109018086, LOC109019591, LOC109021101, LOC109021271, LOC109021939, LOC109022243
Sugar/inositol transporter, and Sugar (and other) transporter: LOC108979983, LOC108980200, LOC108980395, LOC108981490, LOC108984334, LOC108986810, LOC108987279, LOC108987282, LOC108990836, LOC108991369, LOC108993232, LOC108993911, LOC108994500, LOC108996813, LOC108997404, LOC108997874, LOC108998906, LOC108999507, LOC108999654, LOC109000556, LOC109002379, LOC109002384, LOC109002386, LOC109002387, LOC109003236, LOC109003717, LOC109004537, LOC109005454, LOC109005575, LOC109006662, LOC109007632, LOC109007643, LOC109007839, LOC109011062, LOC109011570, LOC109012062, LOC109012061, LOC109012064, LOC109012063, LOC109016521, LOC109016976, LOC109017160, LOC109017779, LOC109018086, LOC109019591, LOC109021101, LOC109021271, LOC109021939, LOC109022243
Sugar/inositol transporter, and Sugar (and other) transporter: LOC108979983, LOC108980200, LOC108980395, LOC108981490, LOC108984334, LOC108986810, LOC108987279, LOC108987282, LOC108990836, LOC108993232, LOC108993911, LOC108994500, LOC108996813, LOC108997404, LOC108997874, LOC108999507, LOC108999654, LOC109000556, LOC109002379, LOC109002386, LOC109002387, LOC109003236, LOC109003717, LOC109005575, LOC109006662, LOC109007632, LOC109007643, LOC109007839, LOC109011570, LOC109012062, LOC109012064, LOC109012063, LOC109016521, LOC109016976, LOC109017160, LOC109017779, LOC109018086, LOC109019591, LOC109021101, LOC109021271, LOC109021939, LOC109022243
Sugar (and other) transporter, and Sugar transporter ERD6/Tret1-like: LOC108980200, LOC108981490, LOC108984334, LOC108986810, LOC108987279, LOC108987282, LOC108990836, LOC108993232, LOC108993911, LOC108994500, LOC108997404, LOC108997874, LOC108999507, LOC108999654, LOC109000556, LOC109002379, LOC109002386, LOC109002387, LOC109003236, LOC109003717, LOC109005575, LOC109006662, LOC109007632, LOC109007643, LOC109007839, LOC109011570, LOC109012062, LOC109012064, LOC109016521, LOC109016976, LOC109017160, LOC109017779, LOC109018086, LOC109019591, LOC109021101, LOC109021271, LOC109022243
Sugar (and other) transporter, and Sugar transporter ERD6/Tret1-like: LOC108980200, LOC108981490, LOC108984334, LOC108986810, LOC108987279, LOC108987282, LOC108990836, LOC108993232, LOC108993911, LOC108994500, LOC108997404, LOC108999507, LOC108999654, LOC109000556, LOC109002386, LOC109002387, LOC109003236, LOC109003717, LOC109005575, LOC109006662, LOC109007632, LOC109007839, LOC109012062, LOC109016521, LOC109016976, LOC109017160, LOC109017779, LOC109018086, LOC109019591, LOC109021101, LOC109021271, LOC109022243
Monosaccharide transmembrane transporter activity, and Carbohydrate:proton symporter activity: LOC108980200, LOC108981490, LOC108984334, LOC108986810, LOC108987282, LOC108990836, LOC108993232, LOC108994500, LOC108997404, LOC108999507, LOC109000556, LOC109003717, LOC109005575, LOC109007839, LOC109012062, LOC109016521, LOC109016976, LOC109018086, LOC109021101, LOC109021271, LOC109022243
Sugar/inositol transporter, and Pentose transmembrane transport: LOC108980200, LOC108981490, LOC108987282, LOC108990836, LOC108993232, LOC108997404, LOC109000556, LOC109005575, LOC109007839, LOC109012062
Glucose transporter GLUT, and Sugar transport protein STP/Polyol transporter PLT, plant: LOC108980200, LOC108990836, LOC108997404, LOC109007839, LOC109012062
Pentose transmembrane transport, and Sugar transport protein STP/MST-like, plant: LOC108981490, LOC108987282, LOC108993232, LOC109000556, LOC109005575
Mixed, incl. Hexose transmembrane transporter activity, and Carbohydrate:proton symporter activity: LOC108984334, LOC108986810, LOC108994500, LOC108999507, LOC109003717, LOC109016521, LOC109016976, LOC109018086, LOC109021101, LOC109022243
Hexose transmembrane transporter activity, and Carbohydrate:proton symporter activity: LOC108984334, LOC108999507, LOC109003717, LOC109018086, LOC109021101
Sugar transporter ERD6/Tret1-like, and Sugar (and other) transporter: LOC108987279, LOC108993911, LOC108999654, LOC109002386, LOC109002387, LOC109003236, LOC109006662, LOC109007632, LOC109017160, LOC109017779, LOC109019591
Sugar transporter ERD6/Tret1-like, and Sugar (and other) transporter: LOC108987279, LOC108993911, LOC109002387, LOC109006662, LOC109017160, LOC109019591
Mostly uncharacterized, incl. Gfo/Idh/MocA-like oxidoreductase, C-terminal, and Peptide N-acetyl-beta-D-glucosaminyl asparaginase amidase A: LOC108980383, LOC108984097, LOC108989937, LOC108999450, LOC108999832, LOC109004000, LOC109005812, LOC109015318, LOC109017015, LOC109018965, LOC109019696
Mixed, incl. Gfo/Idh/MocA-like oxidoreductase, C-terminal, and Peptide N-acetyl-beta-D-glucosaminyl asparaginase amidase A: LOC108989937, LOC108999832, LOC109005812, LOC109018965, LOC109019696
Mixed, incl. Negative regulation of plant-type hypersensitive response, and Hexose transmembrane transporter activity: LOC108980383, LOC108984097, LOC109004000, LOC109015318, LOC109017015
Mixed, incl. Sucrose transport, and Got1/Sft2-like family: LOC108979539, LOC108979882, LOC108981737, LOC108982312, LOC108982318, LOC108982477, LOC108982726, LOC108983457, LOC108984396, LOC108985341, LOC108985660, LOC108986102, LOC108986337, LOC108986644, LOC108987468, LOC108987927, LOC108988791, LOC108990746, LOC108992134, LOC108993759, LOC108994546, LOC108994709, LOC108994855, LOC108996406, LOC108997719, LOC108998489, LOC109005390, LOC109009096, LOC109012696, LOC109013213, LOC109014832, LOC109016024, LOC109019227
Mixed, incl. Sucrose transport, and Osmosensor activity: LOC108981737, LOC108982477, LOC108983457, LOC108985341, LOC108986102, LOC108986337, LOC108986644, LOC108987468, LOC108987927, LOC108988791, LOC108990746, LOC108992134, LOC108993759, LOC108994546, LOC108994709, LOC108997719, LOC108998489, LOC109005390, LOC109012696, LOC109019227
